Protein degradation > 26S proteasome > regulatory particle > non-ATPase subunits > RPN2 regulatory component
Cyanidioschyzon merolae, MapMan bin assignment (Mercator4 X4, Ensembl Plants 39)

Identifier: 19.2.2.2.2
Parent bin: Protein degradation > 26S proteasome > regulatory particle > non-ATPase subunits

Genes assigned to this bin (1):
- CYME_CMQ283C (26S proteasome regulatory subunit RPN2)
